A KEGG organism pathway
Organism: Vibrio atlanticus (Prokaryotes > Bacteria > other Gammaproteobacteria > Vibrio)
Genes are placed on KEGG's reference pathway by orthology. The organism may not use every step.

[Reactions]
* trans-3-Chloro-2-propene-1-ol => trans-3-Chloroallyl aldehyde. trans-3-Chloro-2-propene-1-ol + NAD+ <=> trans-3-Chloroallyl aldehyde + NADH + H+ (R05233, EC 1.1.1.1). Catalysed by S-(hydroxymethyl)glutathione dehydrogenase / alcohol dehydrogenase: VS_II1327; acetaldehyde dehydrogenase / alcohol dehydrogenase: VS_0958; alcohol dehydrogenase: VS_II0445.
* cis-3-Chloro-2-propene-1-ol => cis-3-Chloroallyl aldehyde. cis-3-Chloro-2-propene-1-ol + NAD+ <=> cis-3-Chloroallyl aldehyde + NADH + H+ (R05234, EC 1.1.1.1). Catalysed by S-(hydroxymethyl)glutathione dehydrogenase / alcohol dehydrogenase: VS_II1327; acetaldehyde dehydrogenase / alcohol dehydrogenase: VS_0958; alcohol dehydrogenase: VS_II0445.

Name of this pathway: Chloroalkane and chloroalkene degradation - Vibrio atlanticus
KEGG pathway vsp00625
Class: Metabolism > Xenobiotics biodegradation and metabolism
